Organism: Cupriavidus gilardii J11. Proteins placed by automatic annotation (unreviewed entries).

Member: phosphogluconate dehydratase (EC 4.2.1.12). Genes: edd (L602_001700000680, A0A562BQC4), edd (L602_001300001190, A0A562BT40)
  6-phospho-D-gluconate = 2-dehydro-3-deoxy-6-phospho-D-gluconate + H2O [RHEA:17277]

Pathway: Entner-Doudoroff pathway (carbohydrate metabolism) in Cupriavidus gilardii J11.
